MapMan bin: Redox homeostasis > glutathione-based redox regulation > glutathione biosynthesis > gamma-glutamyl:cysteine ligase
Species: Arabidopsis thaliana
Database: MapMan bin assignment (MapMan store resource 532)
Identifier: 10.3.1.1
Parent bin: Redox homeostasis > glutathione-based redox regulation > glutathione biosynthesis

Genes assigned to this bin (1):
- GSH1 (glutamate-cysteine ligase)
